Organism: Arabidopsis thaliana
Source: MapMan bin assignment (Mercator4 X4, Ensembl Plants 39)

Genes assigned to this bin (4):
AT1G33475, AT4G10170, AT4G27840, AT5G52990

MapMan bin: Vesicle trafficking > SNARE target membrane recognition and fusion complexes > non-SNARE-type phytolongin
Identifier: 22.8.6
Parent bin: Vesicle trafficking > SNARE target membrane recognition and fusion complexes
